Pathway: Selenocompound metabolism - Proteus terrae subsp. cibarius
KEGG pathway pcib00450
Organism: Proteus terrae subsp. cibarius (Prokaryotes > Bacteria > Enterobacteria > Proteus)
Genes are placed on KEGG's reference pathway by orthology. The organism may not use every step.
Class: Metabolism > Metabolism of other amino acids

Reactions:
L-Selenocysteine => L-Alanine + Hydrogen selenide. L-Selenocysteine + Reduced acceptor <=> Hydrogen selenide + L-Alanine + Acceptor (R03599, EC 4.4.1.16). Catalysed by cysteine desulfurase / selenocysteine lyase: sufS (F9282_08480).
Hydrogen selenide => Selenophosphoric acid. ATP + Hydrogen selenide + H2O <=> AMP + Selenophosphoric acid + Orthophosphate (R03595, EC 2.7.9.3). Catalysed by selenide, water dikinase: selD (F9282_10715).
L-Seryl-tRNA(Sec) + Selenophosphoric acid => L-Selenocysteinyl-tRNA(Sec). L-Seryl-tRNA(Sec) + Selenophosphoric acid <=> L-Selenocysteinyl-tRNA(Sec) + Orthophosphate (R08219, EC 2.9.1.1). Catalysed by L-seryl-tRNA(Ser) seleniumtransferase: F9282_19740.
Selenate => Adenylyl selenate. ATP + Selenate <=> Diphosphate + Adenylyl selenate (R04929, EC 2.7.7.4). Catalysed by sulfate adenylyltransferase subunit 1: cysN (F9282_15080); sulfate adenylyltransferase subunit 2: cysD (F9282_15085).
L-Selenocysteine => L-Selenocystathionine. O-Phosphorylhomoserine + L-Selenocysteine <=> L-Selenocystathionine + Orthophosphate (R04944, EC 2.5.1.48). Catalysed by cystathionine gamma-synthase: metB (F9282_00450).
L-Selenocystathionine => Selenohomocysteine. L-Selenocystathionine + H2O <=> Selenohomocysteine + Ammonia + Pyruvate (R04941, EC 4.4.1.13). Catalysed by cysteine-S-conjugate beta-lyase: metC (F9282_02970), metC (F9282_05325); cysteine-S-conjugate beta-lyase: F9282_09190, F9282_02365.
Selenohomocysteine => L-Selenomethionine. Selenohomocysteine + 5-Methyltetrahydropteroyltri-L-glutamate <=> L-Selenomethionine + Tetrahydropteroyltri-L-glutamate (R09365, EC 2.1.1.13, 2.1.1.14). Catalysed by 5-methyltetrahydrofolate--homocysteine methyltransferase: metH (F9282_17930); 5-methyltetrahydropteroyltriglutamate--homocysteine methyltransferase: metE (F9282_01835).
L-Selenomethionine => Methaneselenol. L-Selenomethionine + H2O <=> Methaneselenol + Ammonia + 2-Oxobutanoate (R04770, EC 4.4.1.11). Catalysed by methionine-gamma-lyase: F9282_15125, F9282_09395.
L-Selenomethionine => Selenomethionyl-tRNA(Met). ATP + L-Selenomethionine + tRNA(Met) <=> AMP + Diphosphate + Selenomethionyl-tRNA(Met) (R04773, EC 6.1.1.10). Catalysed by methionyl-tRNA synthetase: metG (F9282_05450).
L-Selenocysteine => L-Selenocystathionine. O-Succinyl-L-homoserine + L-Selenocysteine <=> L-Selenocystathionine + Succinate (R04946, EC 2.5.1.48). Catalysed by cystathionine gamma-synthase: metB.
Selenite => Hydrogen selenide. Hydrogen selenide + 3 NADP+ + 3 H2O <=> Selenite + 3 NADPH + 5 H+ (R03596, EC 1.8.1.9). Catalysed by thioredoxin reductase (NADPH): trxB (F9282_05715).
Methylselenic acid => Methaneselenol. 2 NADPH + 2 H+ + Methylselenic acid <=> 2 NADP+ + 2 H2O + Methaneselenol (R09372, EC 1.8.1.9). Catalysed by thioredoxin reductase (NADPH): trxB.
